Thiamine metabolism in Bacteroides stercoris ERR2230094
Subsystem of AGORA2 Bacteroides stercoris ERR2230094, a genome-scale metabolic model of Bacteroides stercoris ERR2230094, version 2.01. It holds 7 reactions and 7 genes.

reaction | equation | compartment | EC | gene rule | PMID
AHMMPS: 4-amino-5-hydroxymethyl-2-methylpyrimidine synthetase | 5-amino-1-(5-phospho-D-ribosyl)imidazole + H2O => 4-Amino-5-hydroxymethyl-2-methylpyrimidine + glycolaldehyde + 0.5 O2 + phosphate | cytosol | - | ERR2230094.contigs.RAST.CDS.565 | -
HMPK1: hydroxymethylpyrimidine kinase (ATP) | 4-Amino-5-hydroxymethyl-2-methylpyrimidine + ATP => 4-Amino-2-methyl-5-phosphomethylpyrimidine + ADP + H+ | cytosol | 2.7.1.49 | ERR2230094.contigs.RAST.CDS.569 | -
PMPK: phosphomethylpyrimidine kinase | 4-Amino-2-methyl-5-phosphomethylpyrimidine + ATP => 2-Methyl-4-amino-5-hydroxymethylpyrimidine diphosphate + ADP | cytosol | 2.7.4.7 | ERR2230094.contigs.RAST.CDS.569 | -
TMPPP: thiamine-phosphate diphosphorylase | 2-Methyl-4-amino-5-hydroxymethylpyrimidine diphosphate + 4-Methyl-5-(2-phosphoethyl)-thiazole + H+ => Diphosphate + Thiamin monophosphate | cytosol | 2.5.1.3 | ERR2230094.contigs.RAST.CDS.563 | -
TMPK: thiamine-phosphate kinase | ATP + Thiamin monophosphate => ADP + Thiamine diphosphate | cytosol | 2.7.4.16 | ERR2230094.contigs.RAST.CDS.2573 | -
AMPMS2: 4-amino-2-methyl-5-phosphomethylpyrimidine synthetase | 5-amino-1-(5-phospho-D-ribosyl)imidazole + H2O + NAD+ => 4-Amino-2-methyl-5-phosphomethylpyrimidine + 2 Formate + 3 H+ + NADH | cytosol | - | - | -
THZPSN: thiazole phosphate synthesis | ATP + L-cysteine + 1-deoxy-D-xylulose 5-phosphate + L-tyrosine => 4-Hydroxy-benzyl alcohol + 4-Methyl-5-(2-phosphoethyl)-thiazole + L-alanine + AMP + CO2 + H2O + H+ + Diphosphate | cytosol | - | ERR2230094.contigs.RAST.CDS.567 and ERR2230094.contigs.RAST.CDS.564 and unknown gene and ERR2230094.contigs.RAST.CDS.562 and unknown genes | -